Pathway: Oxidative phosphorylation - Caulobacter mirabilis
KEGG pathway cmb00190
Organism: Caulobacter mirabilis (Prokaryotes > Bacteria > Alphaproteobacteria > Caulobacter)
Projected from a reference pathway through KEGG orthologs, so not all of it need apply to this organism.
Class: Metabolism > Energy metabolism

[Reactions]
  Succinate + Quinone => Fumarate + Hydroquinone. Quinone + Succinate <=> Hydroquinone + Fumarate (R02164, EC 1.3.5.1). Catalysed by succinate dehydrogenase flavoprotein subunit: CSW64_21200; succinate dehydrogenase iron-sulfur subunit: CSW64_21210; succinate dehydrogenase cytochrome b subunit: sdhC (CSW64_21190); succinate dehydrogenase membrane anchor subunit: sdhD (CSW64_21195).
  Ubiquinone + NADH + H+ => Ubiquinol + NAD+. Ubiquinone + NADH + H+ + 4 H+ <=> Ubiquinol + NAD+ + 4 H+ (R11945, EC 7.1.1.2). Catalysed by NADH-quinone oxidoreductase subunit A: CSW64_11950; NADH-quinone oxidoreductase subunit B: CSW64_11945; NADH-quinone oxidoreductase subunit C: CSW64_11940; NADH-quinone oxidoreductase subunit D: CSW64_11935; NADH-quinone oxidoreductase subunit E: CSW64_11930; NADH-quinone oxidoreductase subunit F: CSW64_11920; NADH-quinone oxidoreductase subunit G: CSW64_11910; NADH-quinone oxidoreductase subunit H: CSW64_11900; NADH-quinone oxidoreductase subunit I: CSW64_11890; NADH-quinone oxidoreductase subunit J: CSW64_11885; NADH-quinone oxidoreductase subunit K: CSW64_11880; NADH-quinone oxidoreductase subunit L: CSW64_11875; NADH-quinone oxidoreductase subunit M: CSW64_11870; NADH-quinone oxidoreductase subunit N: CSW64_11865.

[Other genes on the map]
  CSW64_18655: FAD-dependent oxidoreductase [K03885; EC 1.6.5.9]
  petA (CSW64_04800): ubiquinol-cytochrome c reductase iron-sulfur subunit [K00411; EC 7.1.1.8]
  CSW64_04810: cytochrome c1 [K00413]
  CSW64_04805: cytochrome b [K00410]
  CSW64_18480: protoheme IX farnesyltransferase [K02257; EC 2.5.1.141]
  cyoD (CSW64_11255): cytochrome o ubiquinol oxidase subunit IV [K02300]
  CSW64_18495: cytochrome c oxidase subunit 3 [K02276; EC 7.1.1.9]
  ctaD (CSW64_18475): cytochrome c oxidase subunit I [K02274; EC 7.1.1.9]
  coxB (CSW64_18470): cytochrome c oxidase subunit II [K02275; EC 7.1.1.9]
  CSW64_18490: cytochrome c oxidase assembly protein [K02258]
  CSW64_10395: heme A synthase [K02259; EC 1.17.99.9]
  cyoC (CSW64_11250): cytochrome o ubiquinol oxidase subunit III [K02299]
  cyoB (CSW64_11245): cytochrome o ubiquinol oxidase subunit I [K02298; EC 7.1.1.3]
  cyoA (CSW64_11240): ubiquinol oxidase subunit II [K02297; EC 7.1.1.3]
  CSW64_13180: cytochrome d terminal oxidase subunit 1 [K00425; EC 7.1.1.7]
  CSW64_02910: hypothetical protein [K00425; EC 7.1.1.7]
  cydB (CSW64_13175): cytochrome d ubiquinol oxidase subunit II [K00426; EC 7.1.1.7]
  CSW64_13170: cytochrome bd-I oxidase subunit CydX [K00424; EC 7.1.1.7]
  CSW64_19200: cytochrome c family protein [K08738]
  CSW64_08955: cytochrome c family protein [K08738]
  CSW64_01645: F0F1 ATP synthase subunit alpha [K02111; EC 7.1.2.2, 7.2.2.1]
  atpD (CSW64_01655): F0F1 ATP synthase subunit beta [K02112; EC 7.1.2.2, 7.2.2.1]
  CSW64_01650: F0F1 ATP synthase subunit gamma [K02115]
  CSW64_01640: F0F1 ATP synthase subunit delta [K02113]
  atpC (CSW64_01660): ATP synthase F1 subunit epsilon [K02114]
  CSW64_11705: F0F1 ATP synthase subunit A [K02108]
  CSW64_02055: F0F1 ATP synthase subunit A [K02108]
  CSW64_02065: hypothetical protein [K02109]
  CSW64_02070: ATP F0F1 synthase subunit B [K02109]
  CSW64_02060: F0F1 ATP synthase subunit C [K02110]
  CSW64_12520: inorganic diphosphatase [K01507; EC 3.6.1.1]
  CSW64_12730: RNA degradosome polyphosphate kinase [K00937; EC 2.7.4.1]
  ppk2 (CSW64_18420): polyphosphate kinase 2 [K22468; EC 2.7.4.34]

[Modules complete in this genome]
  Cytochrome bd ubiquinol oxidase (M00153)
  NADH:quinone oxidoreductase, prokaryotes (M00144)
  Succinate dehydrogenase, prokaryotes (M00149)
  Cytochrome bc1 complex respiratory unit (M00151)
  Cytochrome c oxidase, prokaryotes (M00155)
  Cytochrome o ubiquinol oxidase (M00417)
  F-type ATPase, prokaryotes and chloroplasts (M00157)
